L-proline biosynthesis in Drosophila virilis

Class: Amino-acid biosynthesis. Proteins placed by automatic annotation (unreviewed entries).

Sub-pathway: L-glutamate 5-semialdehyde from L-glutamate
Step 2 of 2: glutamate-5-semialdehyde dehydrogenase (EC 1.2.1.41); glutamate 5-kinase (EC 2.7.2.11). Genes: Dvir\GJ13902 (Dvir_GJ13902, B4LHT5)
  L-glutamate 5-semialdehyde + phosphate + NADP(+) = L-glutamyl 5-phosphate + NADPH + H(+) [RHEA:19541]
  L-glutamate + ATP = L-glutamyl 5-phosphate + ADP [RHEA:14877]

Sub-pathway: L-glutamate 5-semialdehyde from L-ornithine
Step 1 of 1: ornithine aminotransferase (EC 2.6.1.13). Genes: Dvir\GJ11867 (Dvir_GJ11867, B4LD16)
  a 2-oxocarboxylate + L-ornithine = L-glutamate 5-semialdehyde + an L-alpha-amino acid [RHEA:13877]

Sub-pathway: L-proline from L-glutamate 5-semialdehyde
Step 1 of 1: pyrroline-5-carboxylate reductase (EC 1.5.1.2). Genes: Dvir\GJ24440 (Dvir_GJ24440, B4LY47)
  L-proline + NAD(+) = (S)-1-pyrroline-5-carboxylate + NADH + 2 H(+) [RHEA:14105]
  L-proline + NADP(+) = (S)-1-pyrroline-5-carboxylate + NADPH + 2 H(+) [RHEA:14109]
Step 1 of 1: pyrroline-5-carboxylate reductase (EC 1.5.1.2). Genes: Dvir\GJ23775 (Dvir_GJ23775, B4LXA3)
  L-proline + NADP(+) = (S)-1-pyrroline-5-carboxylate + NADPH + 2 H(+) [RHEA:14109]
  L-proline + NAD(+) = (S)-1-pyrroline-5-carboxylate + NADH + 2 H(+) [RHEA:14105]
